Pyridoxal 5'-phosphate salvage in Tsukamurella tyrosinosolvens

Class: Cofactor metabolism. Proteins placed by automatic annotation (unreviewed entries).

Sub-pathway: pyridoxal 5'-phosphate from pyridoxine 5'-phosphate
Step 1 of 1: pyridoxal 5'-phosphate synthase (EC 1.4.3.5). Genes: pdxH (SAMN04489793_1126, A0A1H4NDJ3)
  pyridoxine 5'-phosphate + O2 = pyridoxal 5'-phosphate + H2O2 [RHEA:15149]
  pyridoxamine 5'-phosphate + O2 + H2O = pyridoxal 5'-phosphate + H2O2 + NH4(+) [RHEA:15817]
